# Glutathione metabolism - Rhizobium johnstonii
KEGG pathway rle00480
Organism: Rhizobium johnstonii (Prokaryotes > Bacteria > Alphaproteobacteria > Rhizobium)
The steps and any description are KEGG's general ones. This genome's genes are matched to them by orthology.
Class: Metabolism > Metabolism of other amino acids

## Glutathione biosynthesis, glutamate => glutathione (module M00118, complete in this genome)
(1) L-Glutamate => gamma-L-Glutamyl-L-cysteine. ATP + L-Glutamate + L-Cysteine <=> ADP + Orthophosphate + gamma-L-Glutamyl-L-cysteine (R00894, EC 6.3.2.2). Catalysed by glutamate---cysteine ligase: RL0855.
(2) gamma-L-Glutamyl-L-cysteine => Glutathione. ATP + gamma-L-Glutamyl-L-cysteine + Glycine <=> ADP + Orthophosphate + Glutathione (R00497, EC 6.3.2.3). Catalysed by glutathione synthase: RL0338.

## Further reactions
5-Oxoproline => L-Glutamate. ATP + 5-Oxoproline + 2 H2O <=> ADP + Orthophosphate + L-Glutamate (R00251, EC 3.5.2.9). Catalysed by 5-oxoprolinase (ATP-hydrolysing): hyuA1 (RL2446); 5-oxoprolinase (ATP-hydrolysing) subunit A: pRL120154, pRL100432, RL2462.
NADPH + Glutathione disulfide => NADP+ + Glutathione. 2 Glutathione + NADP+ <=> Glutathione disulfide + NADPH + H+ (R00115, EC 1.8.1.7). Catalysed by glutathione reductase (NADPH): gor (RL2694).
Glutathione => Glutathione disulfide. Hydrogen peroxide + 2 Glutathione <=> Glutathione disulfide + 2 H2O (R00274, EC 1.11.1.9). Catalysed by glutathione peroxidase: RL1698.
Glutathione => Cys-Gly + L-Glutamate. Glutathione + H2O <=> Cys-Gly + L-Glutamate (R00494, EC 3.4.19.13). Catalysed by gamma-glutamyltranspeptidase / glutathione hydrolase: ggt1 (RL4050), ggt2 (RL4578), pRL120335.
Cys-Gly => Glycine + L-Cysteine. Cys-Gly + H2O <=> L-Cysteine + Glycine (R00899, EC 3.4.11.1, 3.4.11.2). Catalysed by leucyl aminopeptidase: pepA (RL1571), RL0222; aminopeptidase N: pepN (RL1446).
Glutathione + L-Amino acid => (5-L-Glutamyl)-L-amino acid + Cys-Gly. Glutathione + L-Amino acid <=> Cys-Gly + (5-L-Glutamyl)-L-amino acid (R01262, EC 2.3.2.2). Catalysed by gamma-glutamyltranspeptidase / glutathione hydrolase: ggt1, ggt2, pRL120335.
RX + Glutathione => R-S-Glutathione. RX + Glutathione <=> Halide + R-S-Glutathione (R03522, EC 2.5.1.18). Catalysed by glutathione S-transferase: gstA2 (RL1333), RL1444, RL1212, gstB (RL1284), gst2b (RL1288), gstA3 (RL3122), gstA6 (RL2633), RL2759, gstA5 (RL2993), gstA4 (RL1348), gstA1 (RL1425), RL1590, RL0327, RL0349, pRL110307, pRL100335, RL0287, RL4625, pRL110461.
R-S-Glutathione => R-S-Cysteinylglycine + L-Glutamate. R-S-Glutathione + H2O <=> R-S-Cysteinylglycine + L-Glutamate (R03916, EC 2.3.2.2). Catalysed by gamma-glutamyltranspeptidase / glutathione hydrolase: ggt1, ggt2, pRL120335.
R-S-Cysteinylglycine => S-Substituted L-cysteine + Glycine. R-S-Cysteinylglycine + H2O <=> S-Substituted L-cysteine + Glycine (R04951, EC 3.4.11.1, 3.4.11.2). Catalysed by leucyl aminopeptidase: pepA, RL0222; aminopeptidase N: pepN.
Glutathione <=> Cys-Gly + 5-Oxoproline (R11861, EC 4.3.2.7). Catalysed by glutathione-specific gamma-glutamylcyclotransferase: RL4334, pRL100236.
Glutathione => Glutathione disulfide. 2 Glutathione + ROOH <=> Glutathione disulfide + H2O + ROH (R12578, EC 1.11.1.27). Catalysed by glutaredoxin/glutathione-dependent peroxiredoxin: RL1037.
NADP+ => NADPH. Isocitrate + NADP+ <=> 2-Oxoglutarate + CO2 + NADPH + H+ (R00267, EC 1.1.1.42). Catalysed by isocitrate dehydrogenase: icd (RL2631).
NADP+ => NADPH. 6-Phospho-D-gluconate + NADP+ <=> D-Ribulose 5-phosphate + CO2 + NADPH + H+ (R01528, EC 1.1.1.44). Catalysed by 6-phosphogluconate dehydrogenase: gntZ (RL3998), gnd (RL2807).
NADP+ => NADPH. beta-D-Glucose 6-phosphate + NADP+ <=> D-Glucono-1,5-lactone 6-phosphate + NADPH + H+ (R02736, EC 1.1.1.363, 1.1.1.49). Catalysed by glucose-6-phosphate 1-dehydrogenase: zwf2 (RL1315), zwf1 (RL0753), pRL120561.
L-Ornithine => Putrescine. L-Ornithine <=> Putrescine + CO2 (R00670, EC 4.1.1.17). Catalysed by ornithine decarboxylase: RL4156.

## Compounds on the reference map, across all species
NADPH; NADP+; Acetyl-CoA; L-Glutamate; Glycine; Glutathione; Ascorbate; L-Ornithine; L-Cysteine; Glutathione disulfide; Putrescine; L-Amino acid; Spermidine; gamma-L-Glutamyl-L-cysteine; Spermine; RX; Cys-Gly; Cadaverine; 5-Oxoproline; Trypanothione; R-S-Glutathione; Trypanothione disulfide; Bis-gamma-glutamylcystine; (5-L-Glutamyl)-L-amino acid; Dehydroascorbate; S-Substituted L-cysteine; S-Substituted N-acetyl-L-cysteine; R-S-Cysteinylglycine; Glutathionylspermidine; Glutathionylspermine; Bis(glutathionyl)spermine; Bis(glutathionyl)spermine disulfide; Aminopropylcadaverine; Glutathionylaminopropylcadaverine; Homotrypanothione; Homotrypanothione disulfide; Tryparedoxin; Tryparedoxin disulfide

## Modules complete in this genome
Glutathione biosynthesis, glutamate => glutathione (M00118)

## Related pathways
Arginine biosynthesis; Alanine, aspartate and glutamate metabolism; Cysteine and methionine metabolism; Taurine and hypotaurine metabolism; Cyanoamino acid metabolism
